Fructose and mannose metabolism - Qipengyuania spongiae
KEGG pathway qsp00051
Organism: Qipengyuania spongiae (Prokaryotes > Bacteria > Alphaproteobacteria > Qipengyuania)
Projected from a reference pathway through KEGG orthologs, so not all of it need apply to this organism.
Class: Metabolism > Carbohydrate metabolism

GDP-Man biosynthesis, Fru-6P => GDP-Man (module M01000, complete in this genome):
1. D-Fructose 6-phosphate <=> D-Mannose 6-phosphate. D-Mannose 6-phosphate <=> D-Fructose 6-phosphate (R00772, EC 5.3.1.8). Catalysed by mannose-6-phosphate isomerase: L1F33_05305; mannose-1-phosphate guanylyltransferase / mannose-6-phosphate isomerase: L1F33_05300.
2. D-Mannose 6-phosphate <=> D-Mannose 1-phosphate (R01818, EC 5.4.2.8). Catalysed by phosphomannomutase: L1F33_03810.
3. D-Mannose 1-phosphate => GDP-mannose. GTP + D-Mannose 1-phosphate <=> Diphosphate + GDP-mannose (R00885, EC 2.7.7.13). Catalysed by mannose-1-phosphate guanylyltransferase / mannose-6-phosphate isomerase: L1F33_05300.

Further reactions:
  D-Fructose 1,6-bisphosphate => D-Fructose 6-phosphate. D-Fructose 1,6-bisphosphate + H2O <=> D-Fructose 6-phosphate + Orthophosphate (R00762, EC 3.1.3.11). Catalysed by fructose-1,6-bisphosphatase II / sedoheptulose-1,7-bisphosphatase: glpX (L1F33_03865).
  D-Fructose 1,6-bisphosphate <=> D-Glyceraldehyde 3-phosphate. D-Fructose 1,6-bisphosphate <=> Glycerone phosphate + D-Glyceraldehyde 3-phosphate (R01068, EC 4.1.2.13). Catalysed by fructose-bisphosphate aldolase, class I: L1F33_12445.
  D-Glyceraldehyde 3-phosphate <=> Glycerone phosphate (R01015, EC 5.3.1.1). Catalysed by triosephosphate isomerase (TIM): tpiA (L1F33_11860).
  D-Fructose 1-phosphate <=> Glycerone phosphate + D-Glyceraldehyde (R02568, EC 4.1.2.13). Catalysed by fructose-bisphosphate aldolase, class I: L1F33_12445.
  D-Mannose => D-Mannose 6-phosphate. Protein N(pi)-phospho-L-histidine + D-Mannose <=> Protein histidine + D-Mannose 6-phosphate (R02630, EC 2.7.1.191). Catalysed by mannose PTS system EIIA component: L1F33_06200.
  D-Allose 6-phosphate <=> D-Allulose 6-phosphate (R09030, EC 5.3.1.6). Catalysed by ribose 5-phosphate isomerase B: rpiB (L1F33_11080).

Modules complete in this genome:
  GDP-Man biosynthesis, Fru-6P => GDP-Man (M01000)
